Organism: Ficedula albicollis. Proteins placed by automatic annotation (unreviewed entries).

Sub-pathway: D-glyceraldehyde 3-phosphate and acetaldehyde from 2-deoxy-alpha-D-ribose 1-phosphate
Step 2 of 2: deoxyribose-phosphate aldolase (EC 4.1.2.4). Genes: DERA (U3K4Z6)
  2-deoxy-D-ribose 5-phosphate = D-glyceraldehyde 3-phosphate + acetaldehyde [RHEA:12821]

Pathway: 2-deoxy-D-ribose 1-phosphate degradation (carbohydrate degradation) in Ficedula albicollis.
